Pathway: Phosphonate and phosphinate metabolism - Haloarcula salina MBLA0135
KEGG pathway hsaa00440
Organism: Haloarcula salina MBLA0135
The steps and any description are KEGG's general ones. This genome's genes are matched to them by orthology.
Only part of this genome's gene assignments is listed here.
Class: Metabolism > Metabolism of other amino acids

[Reactions]
alpha-D-Ribose 1,2-cyclic phosphate 5-phosphate => D-Ribose 1,5-bisphosphate. alpha-D-Ribose 1,2-cyclic phosphate 5-phosphate + H2O <=> D-Ribose 1,5-bisphosphate (R10205, EC 3.1.4.55). Catalysed by phosphoribosyl 1,2-cyclic phosphate phosphodiesterase: ACOZ4I_00250.
